A KEGG organism pathway
Organism: Streptomyces griseorubiginosus (Prokaryotes > Bacteria > Actinomycetota > Streptomyces)
Projected from a reference pathway through KEGG orthologs, so not all of it need apply to this organism.

[Reactions]
Squalene <=> Diploptene (R07322, EC 5.4.99.17). Catalysed by squalene-hopene/tetraprenyl-beta-curcumene cyclase: shc (DWG14_01401).
Squalene => Diplopterol. Squalene + H2O <=> Diplopterol (R07323, EC 4.2.1.129). Catalysed by squalene-hopene/tetraprenyl-beta-curcumene cyclase: shc.
trans,trans-Farnesyl diphosphate => (1E,4S,5E,7R)-Germacra-1(10),5-dien-11-ol. trans,trans-Farnesyl diphosphate + H2O <=> (1E,4S,5E,7R)-Germacra-1(10),5-dien-11-ol + Diphosphate (R07647, EC 4.2.3.22). Catalysed by germacradienol/geosmin synthase: cyc2 (DWG14_02009).
(1E,4S,5E,7R)-Germacra-1(10),5-dien-11-ol => Geosmin. (1E,4S,5E,7R)-Germacra-1(10),5-dien-11-ol + H2O <=> Geosmin + Acetone (R09487, EC 4.1.99.16). Catalysed by germacradienol/geosmin synthase: cyc2.
trans,trans-Farnesyl diphosphate => (-)-Germacrene D. trans,trans-Farnesyl diphosphate <=> (-)-Germacrene D + Diphosphate (R07648, EC 4.2.3.75). Catalysed by germacradienol/geosmin synthase: cyc2.
trans,trans-Farnesyl diphosphate => (+)-epi-Isozizaene. trans,trans-Farnesyl diphosphate <=> (+)-epi-Isozizaene + Diphosphate (R07830, EC 4.2.3.37). Catalysed by epi-isozizaene synthase: cyc1 (DWG14_02917).
(+)-epi-Isozizaene => (5S)-Albaflavenol. (+)-epi-Isozizaene + 2 Reduced [2Fe-2S] ferredoxin + 2 H+ + Oxygen <=> (5S)-Albaflavenol + 2 Oxidized [2Fe-2S] ferredoxin + H2O (R08851, EC 1.14.15.39). Catalysed by epi-isozizaene 5-monooxygenase / beta-farnesene synthase: DWG14_02916.
(5S)-Albaflavenol => Albaflavenone. (5S)-Albaflavenol + 2 Reduced [2Fe-2S] ferredoxin + 2 H+ + Oxygen <=> Albaflavenone + 2 Oxidized [2Fe-2S] ferredoxin + 2 H2O (R08852, EC 1.14.15.39). Catalysed by epi-isozizaene 5-monooxygenase / beta-farnesene synthase: DWG14_02916.
(5S)-Albaflavenol => Albaflavenone. (5R)-Albaflavenol + 2 Reduced [2Fe-2S] ferredoxin + 2 H+ + Oxygen <=> Albaflavenone + 2 Oxidized [2Fe-2S] ferredoxin + 2 H2O (R08854, EC 1.14.15.39). Catalysed by epi-isozizaene 5-monooxygenase / beta-farnesene synthase: DWG14_02916.
(+)-epi-Isozizaene => (5S)-Albaflavenol. (+)-epi-Isozizaene + 2 Reduced [2Fe-2S] ferredoxin + 2 H+ + Oxygen <=> (5R)-Albaflavenol + 2 Oxidized [2Fe-2S] ferredoxin + H2O (R08853, EC 1.14.15.39). Catalysed by epi-isozizaene 5-monooxygenase / beta-farnesene synthase: DWG14_02916.
trans,trans-Farnesyl diphosphate => beta-Farnesene. trans,trans-Farnesyl diphosphate <=> beta-Farnesene + Diphosphate (R08695, EC 4.2.3.47). Catalysed by epi-isozizaene 5-monooxygenase / beta-farnesene synthase: DWG14_02916.

The pathway described above: Sesquiterpenoid and triterpenoid biosynthesis - Streptomyces griseorubiginosus
KEGG pathway sge00909
Class: Metabolism > Metabolism of terpenoids and polyketides
